L-lysine biosynthesis via DAP pathway in Ichthyobacterium seriolicida

Class: Amino-acid biosynthesis. Proteins placed by automatic annotation (unreviewed entries).

Sub-pathway: (S)-tetrahydrodipicolinate from L-aspartate
Step 1 of 4: aspartate kinase (EC 2.7.2.4). Genes: JBKA6_0997 (A0A1J1DYL8)
  L-aspartate + ATP = 4-phospho-L-aspartate + ADP [RHEA:23776]
Step 2 of 4: aspartate-semialdehyde dehydrogenase (EC 1.2.1.11). Genes: asd (JBKA6_1208, A0A1J1E2P4)
  L-aspartate 4-semialdehyde + phosphate + NADP(+) = 4-phospho-L-aspartate + NADPH + H(+) [RHEA:24284]
Step 3 of 4: 4-hydroxy-tetrahydrodipicolinate synthase (EC 4.3.3.7). Genes: dapA (JBKA6_0513, A0A1J1E5E2)
  L-aspartate 4-semialdehyde + pyruvate = (2S,4S)-4-hydroxy-2,3,4,5-tetrahydrodipicolinate + H2O + H(+) [RHEA:34171]

Sub-pathway: DL-2,6-diaminopimelate from LL-2,6-diaminopimelate
Step 1 of 1: diaminopimelate epimerase (EC 5.1.1.7). Genes: dapF (JBKA6_0500, A0A1J1DXF9)
  (2S,6S)-2,6-diaminopimelate = meso-2,6-diaminopimelate [RHEA:15393]
